MapMan bin: RNA processing > pre-mRNA splicing > U2-type-intron-specific major spliceosome > U4/U6 U5 small nuclear ribonucleoprotein particle (snRNP) > protein factor (USP39)
Species: Trifolium pratense
Database: MapMan bin assignment (PLAZA 5.0)
Identifier: 16.2.1.5.4
Parent bin: RNA processing > pre-mRNA splicing > U2-type-intron-specific major spliceosome > U4/U6 U5 small nuclear ribonucleoprotein particle (snRNP)

Genes assigned to this bin (3):
- TPR.G29505
- TPR.G33399
- TPR.G23689
